Carbapenem biosynthesis - Sporomusa ovata
KEGG pathway sova00332
Organism: Sporomusa ovata (Prokaryotes > Bacteria > other Bacillota > Sporomusa)
Genes are placed on KEGG's reference pathway by orthology. The organism may not use every step.
Only part of this genome's gene assignments is listed here.
Class: Metabolism > Biosynthesis of other secondary metabolites

Carbapenems are broad-spectrum beta-lactam antibiotics, which are often considered as the antibiotics of last resort. A naturally occurring carbapenem, thienamycin, was first discovered in Streptomyces cattleya. This diagram shows how a simple carbapenem, carbapenem-3-carboxylate, is synthesized from malonyl-CoA and pyrroline-5-carboxylate. For structurally complex carbapenems, such as thienamycin, olivanic acid, epi-thienamycin and carbapenems of the OA-6129 group, uncertainty remains about the mechanism and timing for the inversion of the C-5 carbapenam bridgehead, the desaturation of the C-2/C-3 bond and the attachment of the C-2 and C-6 side chains.

## Reactions
- L-Glutamate => L-Glutamyl 5-phosphate. ATP + L-Glutamate <=> ADP + L-Glutamyl 5-phosphate (R00239, EC 2.7.2.11). Catalysed by glutamate 5-kinase: proB_1 (SOV_15010), proB_2 (SOV_32440).
- L-Glutamyl 5-phosphate => L-Glutamate 5-semialdehyde. L-Glutamate 5-semialdehyde + Orthophosphate + NADP+ <=> L-Glutamyl 5-phosphate + NADPH + H+ (R03313, EC 1.2.1.41). Catalysed by glutamate-5-semialdehyde dehydrogenase: proA (SOV_15020).
